# Tryptophan metabolism - Streptomyces poriferorum
KEGG pathway spof00380
Organism: Streptomyces poriferorum (Prokaryotes > Bacteria > Actinomycetota > Streptomyces)
Projected from a reference pathway through KEGG orthologs, so not all of it need apply to this organism.
Class: Metabolism > Amino acid metabolism

[Reactions]
L-Tryptophan => L-Formylkynurenine. L-Tryptophan + Oxygen <=> L-Formylkynurenine (R00678, EC 1.13.11.11). Catalysed by tryptophan 2,3-dioxygenase: P8A21_18410.
3-Hydroxy-L-kynurenine => 3-Hydroxyanthranilate. 3-Hydroxy-L-kynurenine + H2O <=> 3-Hydroxyanthranilate + L-Alanine (R02668, EC 3.7.1.3). Catalysed by kynureninase: kynU (P8A21_18405).
2-Amino-3-carboxymuconate semialdehyde => 2-Aminomuconate semialdehyde. 2-Amino-3-carboxymuconate semialdehyde <=> 2-Aminomuconate semialdehyde + CO2 (R04323, EC 4.1.1.45). Catalysed by aminocarboxymuconate-semialdehyde decarboxylase: P8A21_37185.
L-Tryptophan => Indole. L-Tryptophan + H2O <=> Indole + Pyruvate + Ammonia (R00673, EC 4.1.99.1). Catalysed by tryptophanase: P8A21_33090.
3-Hydroxyanthranilate => Cinnavalininate. 2 3-Hydroxyanthranilate + 4 Oxygen <=> Cinnavalininate + 2 Superoxide + 2 Hydrogen peroxide + 2 H+ (R02670, EC 1.11.1.21, 1.11.1.6). Catalysed by catalase: P8A21_25815, P8A21_26745, P8A21_32370; catalase-peroxidase: katG (P8A21_03875).
Indole-3-acetaldehyde => Indole-3-acetate. Indole-3-acetaldehyde + NAD+ + H2O <=> Indole-3-acetate + NADH + H+ (R02678, EC 1.2.1.3). Catalysed by aldehyde dehydrogenase (NAD+): P8A21_04680, P8A21_06305, P8A21_07820, P8A21_11400, P8A21_17835, P8A21_25085.
(Indol-3-yl)acetamide => Indole-3-acetate. (Indol-3-yl)acetamide + H2O <=> Indole-3-acetate + Ammonia (R03096, EC 3.5.1.4). Catalysed by amidase: P8A21_02345, P8A21_02380, P8A21_04565, P8A21_05300, P8A21_33620.
L-Formylkynurenine => Formylanthranilate. L-Formylkynurenine + H2O <=> Formylanthranilate + L-Alanine (R03936, EC 3.7.1.3). Catalysed by kynureninase: kynU.
L-Kynurenine => Anthranilate. L-Kynurenine + H2O <=> Anthranilate + L-Alanine (R00987, EC 3.7.1.3). Catalysed by kynureninase: kynU.
2-Oxoadipate => Glutaryl-CoA. 2-Oxoadipate + CoA + NAD+ <=> Glutaryl-CoA + CO2 + NADH + H+ (R01933, EC 1.2.1.-). Catalysed by dihydrolipoyl dehydrogenase: lpdA (P8A21_10450).
Glutaryl-CoA => Crotonoyl-CoA. Glutaryl-CoA + Electron-transferring flavoprotein <=> Crotonoyl-CoA + Reduced electron-transferring flavoprotein + CO2 (R02488, EC 1.3.8.6). Catalysed by glutaryl-CoA dehydrogenase: P8A21_08065.
Crotonoyl-CoA => (S)-3-Hydroxybutanoyl-CoA. (S)-3-Hydroxybutanoyl-CoA <=> Crotonoyl-CoA + H2O (R03026, EC 4.2.1.17). Catalysed by enoyl-CoA hydratase: P8A21_28020; 3-hydroxyacyl-CoA dehydrogenase / enoyl-CoA hydratase / 3-hydroxybutyryl-CoA epimerase: P8A21_35175.
(S)-3-Hydroxybutanoyl-CoA => Acetoacetyl-CoA. (S)-3-Hydroxybutanoyl-CoA + NAD+ <=> Acetoacetyl-CoA + NADH + H+ (R01975, EC 1.1.1.35). Catalysed by 3-hydroxyacyl-CoA dehydrogenase / enoyl-CoA hydratase / 3-hydroxybutyryl-CoA epimerase: P8A21_35175.
Acetoacetyl-CoA => Acetyl-CoA. 2 Acetyl-CoA <=> CoA + Acetoacetyl-CoA (R00238, EC 2.3.1.9). Catalysed by acetyl-CoA C-acetyltransferase: P8A21_01065, P8A21_15125, P8A21_16855, P8A21_27620, P8A21_31765, P8A21_35170.
5-Hydroxyindoleacetaldehyde => 5-Hydroxyindoleacetate. 5-Hydroxyindoleacetaldehyde + NAD+ + H2O <=> 5-Hydroxyindoleacetate + H+ + NADH (R04903, EC 1.2.1.3). Catalysed by aldehyde dehydrogenase (NAD+): P8A21_04680, P8A21_06305, P8A21_07820, P8A21_11400, P8A21_17835, P8A21_25085.

[Other genes on the map]
P8A21_11870: FAD-dependent oxidoreductase [K29126; EC 1.4.3.11]
